Organism: Thermosipho africanus TCF52B, genome GCF_000021285.1 (Thermotogota); 5 of 8 orthologous groups of one pathway present.

- PlsC, 1-acyl-sn-glycerol-3-phosphate acyltransferase (COG0204; EC 2.3.1.51): THA_RS01835 (WP_012579524.1, 253 aa), THA_RS07555 (WP_004101999.1, 155 aa)
  a 1-acyl-sn-glycero-3-phosphate + an acyl-CoA = a 1,2-diacyl-sn-glycero-3-phosphate + CoA
- CdsA, CDP-diglyceride synthetase (COG0575; EC 2.7.7.41): THA_RS08165 (WP_004102403.1, 270 aa)
  a 1,2-diacyl-sn-glycero-3-phosphate + CTP + H(+) = a CDP-1,2-diacyl-sn-glycerol + diphosphate
- Cls, Phosphatidylserine/phosphatidylglycerophosphate/cardiolipin synthase (COG1502; EC 2.7.8.8): THA_RS02350 (WP_012579597.1, 290 aa)
  a CDP-1,2-diacyl-sn-glycerol + L-serine = a 1,2-diacyl-sn-glycero-3-phospho-L-serine + CMP + H(+)
- PgsA, Phosphatidylglycerophosphate synthase (COG0558; EC 2.7.8.5): THA_RS07355 (WP_004101927.1, 174 aa)
  a CDP-1,2-diacyl-sn-glycerol + sn-glycerol 3-phosphate = a 1,2-diacyl-sn-glycero-3-phospho-(1'-sn-glycero-3'-phosphate) + CMP + H(+)
- PgpB, Membrane-associated phospholipid phosphatase (COG0671; EC 3.1.3.27): THA_RS07475 (WP_012580254.1, 207 aa)
  a 1,2-diacyl-sn-glycero-3-phospho-(1'-sn-glycero-3'-phosphate) + H2O = a 1,2-diacyl-sn-glycero-3-phospho-(1'-sn-glycerol) + phosphate
Not found in this genome: PlsB (COG2937), Psd (COG0688), PgpA (COG1267)

Pathway or system: Phospholipid biosynthesis.
